DUMP biosynthesis in Streptomyces aidingensis

Class: Pyrimidine metabolism. Proteins placed by automatic annotation (unreviewed entries).

Sub-pathway: dUMP from dCTP
Step 1 of 1: dCTP deaminase (dUMP-forming) (EC 3.5.4.30). Genes: dcd (SAMN05421773_110264, A0A1I1QFS8)
  dCTP + 2 H2O = dUMP + NH4(+) + diphosphate [RHEA:19205]

Sub-pathway: dUMP from dCTP (dUTP route)
Step 2 of 2: dUTP diphosphatase (EC 3.6.1.23). Genes: dut (SAMN05421773_10349, A0A1I1INS1)
  dUTP + H2O = dUMP + diphosphate + H(+) [RHEA:10248]
